GDP-L-fucose biosynthesis via de novo pathway in Galemys pyrenaicus

Class: Nucleotide-sugar biosynthesis. Proteins placed by automatic annotation (unreviewed entries).

Other members. Genes: J0S82_019165 (A0A8J6A6R4)
